UMP biosynthesis via salvage pathway in Priestia koreensis

Class: Pyrimidine metabolism. Proteins placed by automatic annotation (unreviewed entries).

Sub-pathway: UMP from uracil
Step 1 of 1: uracil phosphoribosyltransferase (EC 2.4.2.9). Genes: upp (AMD01_22720, A0A0M0KFC4)
  UMP + diphosphate = 5-phospho-alpha-D-ribose 1-diphosphate + uracil [RHEA:13017]

Sub-pathway: UMP from uridine
Step 1 of 1: uridine/cytidine kinase (EC 2.7.1.48). Genes: udk (AMD01_08935, A0A0M0L7G6)
  uridine + ATP = UMP + ADP + H(+) [RHEA:16825]
  cytidine + ATP = CMP + ADP + H(+) [RHEA:24674]
